# Bacterial secretion system - Rickettsia montanensis
KEGG pathway rmo03070
Organism: Rickettsia montanensis (Prokaryotes > Bacteria > Alphaproteobacteria > Rickettsia)
Projected from a reference pathway through KEGG orthologs, so not all of it need apply to this organism.
Class: Environmental Information Processing > Membrane transport

Gram-negative bacteria secrete a wide range of proteins whose functions include biogenesis of organelles, such as pilli and flagella, nutrient acquisition, virulence, and efflux of drugs and other toxins. Six distinct secretion systems have been shown to mediate protein export through the inner and outer membranes of Gram-negative bacteria. These pathways are highly conserved throughout the Gram-negative bacterial species. In Gram-positive bacteria, secreted proteins are commonly translocated across the single membrane by the Sec pathway or the two-arginine (Tat) pathway.

## Genes
- MCI_05730: outer membrane protein tolC precursor [K12340]
- secD (MCI_01680): preprotein translocase subunit SecD [K03072]
- secF (MCI_04970): preprotein translocase subunit SecF [K03074]
- secE (MCI_05080): preprotein translocase subunit SecE [K03073]
- secG (MCI_04755): preprotein translocase subunit SecG [K03075]
- secY (MCI_02140): preprotein translocase subunit SecY [K03076]
- yajC (MCI_01675): preprotein translocase subunit YajC [K03210]
- MCI_04555: membrane protein insertase [K03217]
- MCI_01600: preprotein translocase subunit SecA [K03070; EC 7.4.2.8]
- MCI_03245: signal recognition particle-docking protein FtsY [K03110]
- MCI_04705: preprotein translocase subunit SecB [K03071]
- MCI_05290: signal recognition particle protein [K03106; EC 3.6.5.4]
- tatA (MCI_03040): twin arginine translocase protein [K03116]
- MCI_03315: Sec-independent protein translocase protein TatC [K03118]
- MCI_04900: type IV secretion system protein VirB3 [K03198]
- MCI_06120: VirB9 [K03204]
- MCI_06140: VirB9 [K03204]
- MCI_04910: VirB6 [K03201]
- MCI_04915: trbL/virB6 plasmid Conjugative transfer protein [K03201]
- MCI_04920: trbL/virB6 plasmid Conjugative transfer protein [K03201]
- MCI_04925: channel protein [K03201]
- MCI_04930: hypothetical protein [K03201]
- MCI_06125: channel protein [K03203]
- MCI_06135: hypothetical protein [K03203]
- MCI_06145: VirB10 [K03195]
- MCI_03330: VirB4 [K03199; EC 7.4.2.8]
- MCI_04905: type IV secretion system ATPase VirB4 [K03199; EC 7.4.2.8]
- MCI_06150: type IV secretion system ATPase VirB11 [K03196; EC 7.4.2.8]
- MCI_06155: type IV secretion system component VirD4 [K03205; EC 7.4.2.8]
